superoxide radicals degradation in Candidatus Gallimonas intestinavium
Subsystem of SRR22360817_bin.21 (ParkinsonLab/Chicken_microbiome), a genome-scale metabolic model of Candidatus Gallimonas intestinavium. It holds 3 reactions and 1 gene.

1. hydrogen-peroxide:hydrogen-peroxide oxidoreductase, EC 1.11.1.6, 1.11.1.21
   2 H2O2 → 2 H2O + O2  (cytosol)
   Genes: k141_21388_20723_19035

2. methanol:hydrogen-peroxide oxidoreductase, EC 1.11.1.6, 1.11.1.21
   H2O2 + Methanol → 2 H2O + Formaldehyde  (cytosol)
   Genes: k141_21388_20723_19035

3. Hydorogen-peroxide:hydrogen-peroxide oxidoreductase, EC 1.11.1.6, 1.11.1.21
   4 O2 + 2 3-Hydroxyanthranilate → 2 H2O2 + 2 H+ + 2 O2- + Cinnavalininate  (cytosol)
   Genes: k141_21388_20723_19035